EMBL GEMs Anaerotruncus rubiinfantis MT15: Glycine, serine, alanine, and threonine metabolism
Organism: Anaerotruncus rubiinfantis MT15
3 reactions and 2 genes.
The model file names no subsystems; reactions are grouped by the subsystem or pathway that their identifiers have in BiGG, VMH, KEGG or MetaCyc, so a group may be only a fragment of its pathway.

reaction | equation | compartment | EC | gene rule | PMID
HSDx | L-Homoserine + NAD+ <-> L-Aspartate 4-semialdehyde + H+ + NADH | cytosol | 1.1.1.3 | BN4275_RS11840 [WP_066458507_1] | -
L-allo-Threonine Aldolase | L-Allo-threonine -> Acetaldehyde + Glycine | cytosol | 4.1.2.5 | glyA [WP_066453308_1] | -
Threonine aldolase | L-Threonine -> Acetaldehyde + Glycine | cytosol | 4.1.2.5 | glyA [WP_066453308_1] | -